Chorismate biosynthesis in Pseudomonas aeruginosa UCBPP-PA14

Class: Metabolic intermediate biosynthesis. Proteins placed by automatic annotation (unreviewed entries).

Sub-pathway: chorismate from D-erythrose 4-phosphate and phosphoenolpyruvate
Step 1 of 7: 3-deoxy-7-phosphoheptulonate synthase (EC 2.5.1.54). Genes: aroF-1 (PA14_41920, A0A0H2Z9V4), aroF (PA14_25980, A0A0H2ZD36)
  D-erythrose 4-phosphate + phosphoenolpyruvate + H2O = 7-phospho-2-dehydro-3-deoxy-D-arabino-heptonate + phosphate [RHEA:14717]
Step 3 of 7: 3-dehydroquinate dehydratase (EC 4.2.1.10). Genes: aroQ1 (PA14_64090, A0A0H2ZHW1), aroQ2 (PA14_03030, A0A0H2ZKI2)
  3-dehydroquinate = 3-dehydroshikimate + H2O [RHEA:21096]
Step 4 of 7: shikimate dehydrogenase (NADP(+)) (EC 1.1.1.25). Genes: aroE (PA14_03020, A0A0H2ZJJ3), aroE (PA14_00290, A0A0H2ZJY6)
  shikimate + NADP(+) = 3-dehydroshikimate + NADPH + H(+) [RHEA:17737]
Step 6 of 7: 3-phosphoshikimate 1-carboxyvinyltransferase (EC 2.5.1.19). Genes: aroA (PA14_23310, A0A0H2ZDN7)
  3-phosphoshikimate + phosphoenolpyruvate = 5-O-(1-carboxyvinyl)-3-phosphoshikimate + phosphate [RHEA:21256]
